# RNA processing > organelle machinery > RNA modification > A-to-I RNA editing

Organism: Oryza sativa ssp. japonica
Source: MapMan bin assignment (PLAZA 5.0)

RNA processing > organelle machinery > RNA modification > A-to-I RNA editing > chloroplast-tRNA adenosine deaminase (1):
- LOC4341078 (tRNA(adenine(34)) deaminase, chloroplastic)

Identifier: 16.11.3.4
Parent bin: RNA processing > organelle machinery > RNA modification
Child terms with annotated genes: RNA processing > organelle machinery > RNA modification > A-to-I RNA editing > chloroplast-tRNA adenosine deaminase (1)
